AGORA2 Bacillus licheniformis ERR2221106: Peptide metabolism
Organism: Bacillus licheniformis ERR2221106
18 reactions and 4 genes.

1. Hydrolysis of L-alanyl-L-aspartate (ALAASP1c), EC 3.4.11.23
   L-alanyl-L-aspartate + H2O <=> L-alanine + L-aspartate  (cytosol)
   Genes: (ERR2221106.contigs.RAST.CDS.55 or ERR2221106.contigs.RAST.CDS.2375) or ERR2221106.contigs.RAST.CDS.1861 or ERR2221106.contigs.RAST.CDS.179

2. Hydrolysis of L-alanyl-L-glutamine (ALAGLN1c), EC 3.4.11.23
   L-alanyl-L-glutamine + H2O <=> L-alanine + L-glutamine  (cytosol)
   Genes: (ERR2221106.contigs.RAST.CDS.55 or ERR2221106.contigs.RAST.CDS.2375) or ERR2221106.contigs.RAST.CDS.1861 or ERR2221106.contigs.RAST.CDS.179

3. Hydrolysis of L-alanyl-L-glutamate (ALAGLU1c), EC 3.4.11.23
   L-alanyl-L-glutamate + H2O <=> L-alanine + L-glutamate  (cytosol)
   Genes: (ERR2221106.contigs.RAST.CDS.2375 or ERR2221106.contigs.RAST.CDS.55) or ERR2221106.contigs.RAST.CDS.1861 or ERR2221106.contigs.RAST.CDS.179

4. Hydrolysis of L-alanylglycine (ALAGLY1c), EC 3.4.11.23
   L-alanylglycine + H2O <=> L-alanine + Glycine  (cytosol)
   Genes: (ERR2221106.contigs.RAST.CDS.55 or ERR2221106.contigs.RAST.CDS.2375) or ERR2221106.contigs.RAST.CDS.1861 or ERR2221106.contigs.RAST.CDS.179

5. Hydrolysis of L-alanyl-L-histidine (ALAHIS1c), EC 3.4.11.23
   L-alanyl-L-histidine + H2O <=> L-alanine + L-histidine  (cytosol)
   Genes: (ERR2221106.contigs.RAST.CDS.55 or ERR2221106.contigs.RAST.CDS.2375) or ERR2221106.contigs.RAST.CDS.1861 or ERR2221106.contigs.RAST.CDS.179

6. Hydrolysis of L-alanyl-L-leucine (ALALEU1c), EC 3.4.11.23
   L-alanyl-L-leucine + H2O <=> L-alanine + L-leucine  (cytosol)
   Genes: (ERR2221106.contigs.RAST.CDS.55 or ERR2221106.contigs.RAST.CDS.2375) or ERR2221106.contigs.RAST.CDS.1861 or ERR2221106.contigs.RAST.CDS.179

7. Hydrolysis of L-alanyl-L-threonine (ALATHR1c), EC 3.4.11.23
   L-alanyl-L-threonine + H2O <=> L-alanine + L-threonine  (cytosol)
   Genes: (ERR2221106.contigs.RAST.CDS.2375 or ERR2221106.contigs.RAST.CDS.55) or ERR2221106.contigs.RAST.CDS.1861 or ERR2221106.contigs.RAST.CDS.179

8. Hydrolysis of L-methionyl-L-alanine (METALA1c), EC 3.4.11.23
   H2O + L-methionyl-L-alanine <=> L-alanine + L-methionine  (cytosol)
   Genes: (ERR2221106.contigs.RAST.CDS.55 or ERR2221106.contigs.RAST.CDS.2375) or ERR2221106.contigs.RAST.CDS.1861 or ERR2221106.contigs.RAST.CDS.179

9. Hydrolysis of Glycyl-L-methionine (GLYMET1c), EC 3.4.11.23
   Glycyl-L-methionine + H2O <=> Glycine + L-methionine  (cytosol)
   Genes: (ERR2221106.contigs.RAST.CDS.2375 or ERR2221106.contigs.RAST.CDS.55) or ERR2221106.contigs.RAST.CDS.1861 or ERR2221106.contigs.RAST.CDS.179

10. Hydrolysis of Glycyl-L-asparagine (GLYASN1c), EC 3.4.11.23
   Glycyl-L-asparagine + H2O <=> L-asparagine + Glycine  (cytosol)
   Genes: (ERR2221106.contigs.RAST.CDS.2375 or ERR2221106.contigs.RAST.CDS.55) or ERR2221106.contigs.RAST.CDS.1861 or ERR2221106.contigs.RAST.CDS.179

11. Hydrolysis of Glycyl-L-aspartate (GLYASP1c), EC 3.4.11.23
   Glycyl-L-aspartate + H2O <=> L-aspartate + Glycine  (cytosol)
   Genes: (ERR2221106.contigs.RAST.CDS.2375 or ERR2221106.contigs.RAST.CDS.55) or ERR2221106.contigs.RAST.CDS.1861 or ERR2221106.contigs.RAST.CDS.179

12. Hydrolysis of Glycyl-L-glutamine (GLYGLN1c), EC 3.4.11.23
   Glycyl-L-glutamine + H2O <=> L-glutamine + Glycine  (cytosol)
   Genes: (ERR2221106.contigs.RAST.CDS.2375 or ERR2221106.contigs.RAST.CDS.55) or ERR2221106.contigs.RAST.CDS.1861 or ERR2221106.contigs.RAST.CDS.179

13. Hydrolysis of Glycyl-L-glutamate (GLYGLU1c), EC 3.4.11.23
   Glycyl-L-glutamate + H2O <=> L-glutamate + Glycine  (cytosol)
   Genes: (ERR2221106.contigs.RAST.CDS.55 or ERR2221106.contigs.RAST.CDS.2375) or ERR2221106.contigs.RAST.CDS.1861 or ERR2221106.contigs.RAST.CDS.179

14. Hydrolysis of Glycylleucine (GLYLEUHYDROc), EC 3.4.11.2
   Glycylleucine + H2O <=> Glycine + L-leucine  (cytosol)
   Genes: (ERR2221106.contigs.RAST.CDS.2375 or ERR2221106.contigs.RAST.CDS.55) or ERR2221106.contigs.RAST.CDS.1861 or ERR2221106.contigs.RAST.CDS.179

15. Hydrolysis of Glycylphenylalanine (GLYPHEHYc), EC 3.4.11.2
   Glycylphenylalanine + H2O <=> Glycine + L-phenylalanine  (cytosol)
   Genes: (ERR2221106.contigs.RAST.CDS.55 or ERR2221106.contigs.RAST.CDS.2375) or ERR2221106.contigs.RAST.CDS.1861 or ERR2221106.contigs.RAST.CDS.179

16. Hydrolysis of Prolylglycine (GLYPROPRO1c), EC 3.4.13.18
   Glycylproline + H2O <=> Glycine + L-proline  (cytosol)
   Genes: (ERR2221106.contigs.RAST.CDS.55 or ERR2221106.contigs.RAST.CDS.2375) or ERR2221106.contigs.RAST.CDS.1861 or ERR2221106.contigs.RAST.CDS.179

17. Hydrolysis of Glycyl-L-tyrosine (GLYTYR1c), EC 3.4.11.23
   Glycyl-L-tyrosine + H2O <=> Glycine + L-tyrosine  (cytosol)
   Genes: (ERR2221106.contigs.RAST.CDS.55 or ERR2221106.contigs.RAST.CDS.2375) or ERR2221106.contigs.RAST.CDS.1861 or ERR2221106.contigs.RAST.CDS.179

18. Gly-Cys aminopeptidase (AMPTASEGC)
   Gly-Cys + H2O => L-cysteine + Glycine  (cytosol)
   Genes: (ERR2221106.contigs.RAST.CDS.55 or ERR2221106.contigs.RAST.CDS.2375) or ERR2221106.contigs.RAST.CDS.1861 or ERR2221106.contigs.RAST.CDS.179

Genes: ERR2221106.contigs.RAST.CDS.55, ERR2221106.contigs.RAST.CDS.2375, ERR2221106.contigs.RAST.CDS.1861, ERR2221106.contigs.RAST.CDS.179